Glyoxylate and dicarboxylate metabolism in Eggerthella lenta CC82BHI2
Subsystem of AGORA2 Eggerthella lenta CC82BHI2, a genome-scale metabolic model of Eggerthella lenta CC82BHI2, version 2.01. It holds 7 reactions and 56 genes.

reaction | equation | compartment | EC | gene rule | PMID
2-Hydroxy-3-oxoadipate glyoxylate-lyase (carboxylating) | 2-Hydroxy-3-oxoadipate + CO2 <-> 2-Oxoglutarate + glyoxylate + H+ | cytosol | - | Eggerthella_lenta_CC82BHI2.CDS.1387 or Eggerthella_lenta_CC82BHI2.CDS.1387_CDS | -
Glyoxylate Oxidase | glyoxylate + H2O + NAD+ -> 2 H+ + NADH + oxalate(2-) | cytosol | - | Eggerthella_lenta_CC82BHI2.CDS.366_CDS or Eggerthella_lenta_CC82BHI2.CDS.366 | -
Formate Dehydrogenase | Formate + NAD+ -> CO2 + NADH | cytosol | 1.2.1.2 | (Eggerthella_lenta_CC82BHI2.CDS.1042_CDS or Eggerthella_lenta_CC82BHI2.CDS.1042 or Eggerthella_lenta_CC82BHI2.CDS.1041_CDS or Eggerthella_lenta_CC82BHI2.CDS.1041) or (Eggerthella_lenta_CC82BHI2.CDS.705 or Eggerthella_lenta_CC82BHI2.CDS.705_CDS) or (Eggerthella_lenta_CC82BHI2.CDS.1784 or Eggerthella_lenta_CC82BHI2.CDS.2320_CDS or Eggerthella_lenta_CC82BHI2.CDS.24_CDS or Eggerthella_lenta_CC82BHI2.CDS.1472_CDS or Eggerthella_lenta_CC82BHI2.CDS.3190 or Eggerthella_lenta_CC82BHI2.CDS.3183 or Eggerthella_lenta_CC82BHI2.CDS.3190_CDS or Eggerthella_lenta_CC82BHI2.CDS.3199 or Eggerthella_lenta_CC82BHI2.CDS.1472 or Eggerthella_lenta_CC82BHI2.CDS.3165_CDS or Eggerthella_lenta_CC82BHI2.CDS.3199_CDS or Eggerthella_lenta_CC82BHI2.CDS.1809 or Eggerthella_lenta_CC82BHI2.CDS.24 or Eggerthella_lenta_CC82BHI2.CDS.1809_CDS or Eggerthella_lenta_CC82BHI2.CDS.538_CDS or Eggerthella_lenta_CC82BHI2.CDS.3165 or Eggerthella_lenta_CC82BHI2.CDS.3031 or Eggerthella_lenta_CC82BHI2.CDS.550_CDS or Eggerthella_lenta_CC82BHI2.CDS.2677_CDS or Eggerthella_lenta_CC82BHI2.CDS.1680 or Eggerthella_lenta_CC82BHI2.CDS.1784_CDS or Eggerthella_lenta_CC82BHI2.CDS.3031_CDS or Eggerthella_lenta_CC82BHI2.CDS.3194 or Eggerthella_lenta_CC82BHI2.CDS.3005 or Eggerthella_lenta_CC82BHI2.CDS.1697_CDS or Eggerthella_lenta_CC82BHI2.CDS.1697 or Eggerthella_lenta_CC82BHI2.CDS.1680_CDS or Eggerthella_lenta_CC82BHI2.CDS.550 or Eggerthella_lenta_CC82BHI2.CDS.3183_CDS or Eggerthella_lenta_CC82BHI2.CDS.538 or Eggerthella_lenta_CC82BHI2.CDS.2677 or Eggerthella_lenta_CC82BHI2.CDS.3194_CDS or Eggerthella_lenta_CC82BHI2.CDS.2320 or Eggerthella_lenta_CC82BHI2.CDS.3005_CDS) or (Eggerthella_lenta_CC82BHI2.CDS.1037_CDS or Eggerthella_lenta_CC82BHI2.CDS.1037) | -
Glycoaldehyde:CO2 ligase | CO2 + glycolaldehyde -> H+ + 3-hydroxypyruvate | cytosol | 4.1.1.40 | Eggerthella_lenta_CC82BHI2.CDS.2200_CDS or Eggerthella_lenta_CC82BHI2.CDS.2200 or Eggerthella_lenta_CC82BHI2.CDS.265_CDS or Eggerthella_lenta_CC82BHI2.CDS.265 | -
Glycerate Kinase | ATP + D-glycerate -> D-Glycerate 2-phosphate + ADP + H+ | cytosol | 2.7.1.165, 2.7.1.31 | Eggerthella_lenta_CC82BHI2.CDS.1405_CDS or Eggerthella_lenta_CC82BHI2.CDS.1405 | -
Phosphoglycolate Phosphatase | 2-phosphonatoglycolate(3-) + H2O -> glycolate + phosphate | cytosol | 3.1.3.18 | Eggerthella_lenta_CC82BHI2.CDS.1846_CDS or Eggerthella_lenta_CC82BHI2.CDS.1846 | -
L(+)-tartrate dehydratase | L-tartrate -> H2O + Oxaloacetate | cytosol | 4.2.1.32 | Eggerthella_lenta_CC82BHI2.CDS.3135 or Eggerthella_lenta_CC82BHI2.CDS.3135_CDS | -